Valine, leucine and isoleucine biosynthesis - Methylococcus geothermalis
KEGG pathway metu00290
Organism: Methylococcus geothermalis (Prokaryotes > Bacteria > other Gammaproteobacteria > Methylococcus)
The steps and any description are KEGG's general ones. This genome's genes are matched to them by orthology.
Class: Metabolism > Amino acid metabolism

[Valine/isoleucine biosynthesis, pyruvate => valine / 2-oxobutanoate => isoleucine (module M00019, complete in this genome)]
Step 1: Pyruvate => (S)-2-Acetolactate. (S)-2-Acetolactate + CO2 <=> 2 Pyruvate (R00226, EC 2.2.1.6). Catalysed by acetolactate synthase I/II/III large subunit: GNH96_06160, alsS (GNH96_10085); acetolactate synthase I/III small subunit: ilvN (GNH96_06155).
Step 2: (S)-2-Acetolactate <=> 3-Hydroxy-3-methyl-2-oxobutanoic acid (R05071, EC 1.1.1.86). Catalysed by ketol-acid reductoisomerase: ilvC (GNH96_06150).
Step 3: 3-Hydroxy-3-methyl-2-oxobutanoic acid <=> (R)-2,3-Dihydroxy-3-methylbutanoate. (R)-2,3-Dihydroxy-3-methylbutanoate + NADP+ <=> 3-Hydroxy-3-methyl-2-oxobutanoic acid + NADPH + H+ (R04440, EC 1.1.1.86). Catalysed by ketol-acid reductoisomerase: ilvC.
- Alternative to steps 2-3: (S)-2-Acetolactate => (R)-2,3-Dihydroxy-3-methylbutanoate. (R)-2,3-Dihydroxy-3-methylbutanoate + NADP+ <=> (S)-2-Acetolactate + NADPH + H+ (R04439, EC 1.1.1.86). Catalysed by ketol-acid reductoisomerase: ilvC.
Step 4: (R)-2,3-Dihydroxy-3-methylbutanoate => 3-Methyl-2-oxobutanoic acid. (R)-2,3-Dihydroxy-3-methylbutanoate <=> 3-Methyl-2-oxobutanoic acid + H2O (R04441, EC 4.2.1.9). Catalysed by dihydroxy-acid dehydratase: ilvD (GNH96_08045).
Step 5: 3-Methyl-2-oxobutanoic acid => L-Valine. L-Valine + 2-Oxoglutarate <=> 3-Methyl-2-oxobutanoic acid + L-Glutamate (R01214, EC 2.6.1.42). Catalysed by branched-chain amino acid aminotransferase: GNH96_14525.
Step 6: New starting compound: 2-Oxobutanoate => (S)-2-Aceto-2-hydroxybutanoate. Pyruvate + 2-Oxobutanoate <=> (S)-2-Aceto-2-hydroxybutanoate + CO2 (R08648, EC 2.2.1.6). Catalysed by acetolactate synthase I/II/III large subunit: GNH96_06160, alsS; acetolactate synthase I/III small subunit: ilvN.
Step 7: (S)-2-Aceto-2-hydroxybutanoate <=> (R)-3-Hydroxy-3-methyl-2-oxopentanoate (R05069, EC 1.1.1.86). Catalysed by ketol-acid reductoisomerase: ilvC.
Step 8: (R)-3-Hydroxy-3-methyl-2-oxopentanoate <=> (R)-2,3-Dihydroxy-3-methylpentanoate. (R)-2,3-Dihydroxy-3-methylpentanoate + NADP+ <=> (R)-3-Hydroxy-3-methyl-2-oxopentanoate + NADPH + H+ (R05068, EC 1.1.1.86). Catalysed by ketol-acid reductoisomerase: ilvC.
Step 9: (R)-2,3-Dihydroxy-3-methylpentanoate => (S)-3-Methyl-2-oxopentanoic acid. (R)-2,3-Dihydroxy-3-methylpentanoate <=> (S)-3-Methyl-2-oxopentanoic acid + H2O (R05070, EC 4.2.1.9). Catalysed by dihydroxy-acid dehydratase: ilvD.
Step 10: (S)-3-Methyl-2-oxopentanoic acid => L-Isoleucine. L-Isoleucine + 2-Oxoglutarate <=> (S)-3-Methyl-2-oxopentanoic acid + L-Glutamate (R02199, EC 2.6.1.42). Catalysed by branched-chain amino acid aminotransferase: GNH96_14525.

[Leucine biosynthesis, 2-oxoisovalerate => 2-oxoisocaproate (module M00432, complete in this genome)]
Step 1: 3-Methyl-2-oxobutanoic acid + Acetyl-CoA => alpha-Isopropylmalate. alpha-Isopropylmalate + CoA <=> Acetyl-CoA + 3-Methyl-2-oxobutanoic acid + H2O (R01213, EC 2.3.3.13). Catalysed by 2-isopropylmalate synthase: GNH96_06140.
Step 2: alpha-Isopropylmalate <=> (2R,3S)-3-Isopropylmalate. alpha-Isopropylmalate <=> 2-Isopropylmaleate + H2O (R03968, EC 4.2.1.33). Catalysed by 3-isopropylmalate/(R)-2-methylmalate dehydratase large subunit: leuC (GNH96_06820); 3-isopropylmalate/(R)-2-methylmalate dehydratase small subunit: leuD (GNH96_06825). Then: (2R,3S)-3-Isopropylmalate <=> 2-Isopropylmaleate + H2O (R04001, EC 4.2.1.33). Catalysed by 3-isopropylmalate/(R)-2-methylmalate dehydratase large subunit: leuC; 3-isopropylmalate/(R)-2-methylmalate dehydratase small subunit: leuD.
Step 3: (2R,3S)-3-Isopropylmalate => 4-Methyl-2-oxopentanoate. (2R,3S)-3-Isopropylmalate + NAD+ <=> (2S)-2-Isopropyl-3-oxosuccinate + NADH + H+ (R04426, EC 1.1.1.85). Catalysed by 3-isopropylmalate dehydrogenase: leuB (GNH96_06830). Then: 4-Methyl-2-oxopentanoate + CO2 <=> (2S)-2-Isopropyl-3-oxosuccinate (R01652). Non-enzymatic.

[Isoleucine biosynthesis, pyruvate => 2-oxobutanoate (module M00535, partly present)]
Step 1: Pyruvate => (R)-2-Methylmalate. Reaction R07399. No gene is listed for this step.
Step 2: (R)-2-Methylmalate => 2-Methylmaleate. (R)-2-Methylmalate <=> 2-Methylmaleate + H2O (R03896, EC 4.2.1.35). Catalysed by 3-isopropylmalate/(R)-2-methylmalate dehydratase large subunit: leuC; 3-isopropylmalate/(R)-2-methylmalate dehydratase small subunit: leuD.
Step 3: 2-Methylmaleate => D-erythro-3-Methylmalate. 2-Methylmaleate + H2O <=> D-erythro-3-Methylmalate (R03898, EC 4.2.1.35). Catalysed by 3-isopropylmalate/(R)-2-methylmalate dehydratase large subunit: leuC; 3-isopropylmalate/(R)-2-methylmalate dehydratase small subunit: leuD.
Step 4: D-erythro-3-Methylmalate => 2-Oxobutanoate. 2-Oxobutanoate + CO2 + NADH + H+ <=> D-erythro-3-Methylmalate + NAD+ (R00994, EC 1.1.1.85). Catalysed by 3-isopropylmalate dehydrogenase: leuB.

[Further reactions]
- L-Threonine => 2-Oxobutanoate. L-Threonine <=> 2-Oxobutanoate + Ammonia (R00996, EC 4.3.1.19). Catalysed by threonine dehydratase: ilvA (GNH96_01590).
- L-Leucine <=> 4-Methyl-2-oxopentanoate. L-Leucine + 2-Oxoglutarate <=> 4-Methyl-2-oxopentanoate + L-Glutamate (R01090, EC 2.6.1.42). Catalysed by branched-chain amino acid aminotransferase: GNH96_14525.

[Compounds on the reference map, across all species]
Pyruvate; Acetyl-CoA; 2-Oxobutanoate; L-Leucine; 3-Methyl-2-oxobutanoic acid; L-Valine; L-Threonine; 4-Methyl-2-oxopentanoate; L-Isoleucine; (S)-3-Methyl-2-oxopentanoic acid; 2-Methylmaleate; alpha-Isopropylmalate; (R)-2-Methylmalate; 2-Isopropylmaleate; 3-Hydroxy-3-methyl-2-oxobutanoic acid; (2S)-2-Isopropyl-3-oxosuccinate; (R)-2,3-Dihydroxy-3-methylbutanoate; (2R,3S)-3-Isopropylmalate; (S)-2-Aceto-2-hydroxybutanoate; (R)-2,3-Dihydroxy-3-methylpentanoate; (S)-2-Acetolactate; D-erythro-3-Methylmalate; (R)-3-Hydroxy-3-methyl-2-oxopentanoate

[Modules complete in this genome]
- Valine/isoleucine biosynthesis, pyruvate => valine / 2-oxobutanoate => isoleucine (M00019)
- Isoleucine biosynthesis, threonine => 2-oxobutanoate => isoleucine (M00570)
- Leucine biosynthesis, 2-oxoisovalerate => 2-oxoisocaproate (M00432)

[Related pathways]
- Glycine, serine and threonine metabolism; Valine, leucine and isoleucine degradation; Pyruvate metabolism
